One subsystem of EMBL GEMs Zavarzinella formosa DSM 19928, a genome-scale metabolic model of Zavarzinella formosa DSM 19928: 29 reactions and 14 genes.
The model file names no subsystems; reactions are grouped by the subsystem or pathway that their identifiers have in BiGG, VMH, KEGG or MetaCyc, so a group may be only a fragment of its pathway.

reaction | equation | compartment | EC | gene rule | PMID
Acetaldehyde reversible transport | Acetaldehyde [extracellular space] <=> Acetaldehyde [cytosol] | several | - | none (spontaneous) | -
N-acetylneuraminate proton symport | N-Acetylneuraminate [extracellular space] + H+ [extracellular space] => N-Acetylneuraminate [cytosol] + H+ [cytosol] | several | - | WP_020468633.1 | -
ARGtiDF | L-Arginine [extracellular space] <=> L-Arginine [cytosol] | several | - | WP_020471253.1 | -
Butyrate transport via proton symport, reversible | Butyrate (n-C4:0) [extracellular space] + H+ [extracellular space] <=> Butyrate (n-C4:0) [cytosol] + H+ [cytosol] | several | - | - | -
CO2 transporter via diffusion | CO2 [extracellular space] <=> CO2 [cytosol] | several | - | none (spontaneous) | -
Deoxyadenosine transport in via proton symport | Deoxyadenosine [extracellular space] + H+ [extracellular space] => Deoxyadenosine [cytosol] + H+ [cytosol] | several | - | WP_020468207.1 | -
Deoxycytidine transport in via proton symport | Deoxycytidine [extracellular space] + H+ [extracellular space] => Deoxycytidine [cytosol] + H+ [cytosol] | several | - | WP_020468207.1 | -
D lactate transport via proton symport | H+ [extracellular space] + D-Lactate [extracellular space] <=> H+ [cytosol] + D-Lactate [cytosol] | several | - | WP_020472970.1 | -
Deoxyuridine transport in via proton symport | Deoxyuridine [extracellular space] + H+ [extracellular space] => Deoxyuridine [cytosol] + H+ [cytosol] | several | - | WP_020468207.1 | -
Glyceraldehyde facilitated diffusion | D-Glyceraldehyde [extracellular space] <=> D-Glyceraldehyde [cytosol] | several | - | WP_020470706.1 | -
Glycolate transport via proton symport, reversible | Glycolate [extracellular space] + H+ [extracellular space] <=> Glycolate [cytosol] + H+ [cytosol] | several | - | WP_020472970.1 | -
Glycerol transport via channel | Glycerol [cytosol] <=> Glycerol [extracellular space] | several | - | WP_020470706.1 | -
H2O transport via diffusion | H2O [extracellular space] <=> H2O [cytosol] | several | - | none (spontaneous) | -
H2St | Hydrogen sulfide [extracellular space] <=> Hydrogen sulfide [cytosol] | several | - | none (spontaneous) | -
Indole transport via proton symport, reversible | H+ [extracellular space] + Indole [extracellular space] <=> H+ [cytosol] + Indole [cytosol] | several | - | - | -
Potassium reversible transport  via proton symport | H+ [extracellular space] + Potassium [extracellular space] => H+ [cytosol] + Potassium [cytosol] | several | - | - | -
L lactate reversible transport via proton symport | H+ [extracellular space] + L-Lactate [extracellular space] <=> H+ [cytosol] + L-Lactate [cytosol] | several | - | WP_020468699.1 or WP_020472970.1 | -
LYStiDF | L-Lysine [extracellular space] <=> L-Lysine [cytosol] | several | - | WP_020471253.1 | -
Sodium proton antiporter  HNA is 11 | Sodium [cytosol] + H+ [extracellular space] => H+ [cytosol] + Sodium [extracellular space] | several | - | WP_020469018.1 or WP_020473728.1 or WP_020475757.1 | -
Ammonia reversible transport | Ammonium [extracellular space] <=> Ammonium [cytosol] | several | - | WP_086026139.1 (can also be spontaneous) | -
NMN permease | NMN [extracellular space] => NMN [cytosol] | several | - | WP_020471676.1 | -
O2 transport  diffusion | O2 [extracellular space] <=> O2 [cytosol] | several | - | none (spontaneous) | -
Phosphate reversible transport via symport | H+ [extracellular space] + Phosphate [extracellular space] <=> H+ [cytosol] + Phosphate [cytosol] | several | - | WP_020475430.1 | -
Pyruvate transport in via proton symport | H+ [extracellular space] + Pyruvate [extracellular space] <=> H+ [cytosol] + Pyruvate [cytosol] | several | - | WP_020468699.1 | -
SO4t4 2 | 2 Sodium [extracellular space] + Sulfate [extracellular space] => 2 Sodium [cytosol] + Sulfate [cytosol] | several | - | WP_020474365.1 | -
Urea transport via facilitate diffusion | Urea [extracellular space] <=> Urea [cytosol] | several | - | WP_020470706.1 | -
Uridine transport in via proton symport | H+ [extracellular space] + Uridine [extracellular space] => H+ [cytosol] + Uridine [cytosol] | several | - | WP_020468207.1 | -
Ornithine transport via diffusion | Ornithine [extracellular space] <=> Ornithine [cytosol] | several | - | WP_020471253.1 | -
Putrescine/ornithine antiporter | Ornithine [cytosol] + Putrescine [extracellular space] <=> Putrescine [cytosol] + Ornithine [extracellular space] | several | - | WP_020469197.1 | -

Genes: WP_020468633.1, WP_020471253.1, WP_020468207.1, WP_020472970.1, WP_020470706.1, WP_020468699.1, WP_020469018.1, WP_020473728.1, WP_020475757.1, WP_086026139.1, WP_020471676.1, WP_020475430.1, WP_020469197.1, WP_020474365.1

Subsystem: Transport, extracellular